Organism: Cannabis sativa

Inferred computationally, by protein orthology, from the curated rice pathway; names of forms and residue numbers follow that pathway's proteins.

Steps, following the curated links (steps without a link are placed after those that make their inputs):

Reaction 1: Conversion of HPP to HGTA
Inputs: HPP + O2
Outputs: CO2 + HGTA
Takes place in: cytosol
Catalyst: Homologues of 4-hydroxylphenyl pyruvate dehydrogenase/glyoxalase family protein, 4-hydroxyphenylpyruvate dioxygenase activity (EC 1.13.11.27)
Where:
  HPP = 3-(4-hydroxyphenyl)pyruvate
  HGTA = homogentisate
  Homologues of 4-hydroxylphenyl pyruvate dehydrogenase/glyoxalase family protein = any of evm.TU.10.1971, evm.TU.10.1968, evm.TU.10.1970
Follows, from another pathway: Tyrosine aminotransferase
Leads to: step 2
Leads on, in another pathway, to: Homogentisate 1,2-dioxygenase

Reaction 2: Conversion of HGTA to MPBQ
Inputs: HGTA [chloroplast stroma] + phytyl-PP [chloroplast stroma]
Outputs: 2-methyl-6-phytyl-1,4-benzoquinone [chloroplast stroma] + CO2 [chloroplast] + PPi [chloroplast]
Catalyst: evm.TU.08.149 [chloroplast inner membrane], homogentisate phytyltransferase activity (EC 2.5.1.115)
Where:
  phytyl-PP = (E)-3,7,11,15-tetramethylhexadec-2-en-1-yl diphosphate
  2-methyl-6-phytyl-1,4-benzoquinone = (R,R)-2-methyl-6-phytylhydroquinone
Leads to: step 3

Reaction 3: Conversion of MPBQ to DMPBQ
Inputs: 2-methyl-6-phytyl-1,4-benzoquinone + AdoMet
Outputs: 2,3-dimethyl-6-phytyl-1,4-benzoquinone + AdoHcy
Takes place in: chloroplast stroma
Catalyst: Homologues of MPBQ methyltransferase [chloroplast inner membrane], methyltransferase activity (EC 2.1.1)
Where:
  AdoMet = S-adenosyl-L-methionine zwitterion
  2,3-dimethyl-6-phytyl-1,4-benzoquinone = (R,R)-2,3-dimethyl-6-phytylhydroquinone
  AdoHcy = S-adenosyl-L-homocysteine zwitterion
  Homologues of MPBQ methyltransferase = any of evm.TU.07.1089, evm.TU.01.675

Reaction 4: Conversion of gamma-tocopherol to alpha-tocopherol
Inputs: AdoMet + gamma-tocopherol
Outputs: AdoHcy + alpha-tocopherol
Takes place in: chloroplast stroma
Where:
  alpha-tocopherol = (R,R,R)-alpha-tocopherol

Reaction 5: Conversion of delta-tocopherol to beta-tocopherol
Inputs: delta-tocopherol + AdoMet
Outputs: beta-tocopherol + AdoHcy
Takes place in: chloroplast stroma
Catalyst: novel_gene_2197_5bd9a17a, tocopherol C-methyltransferase activity (EC 2.1.1.95)

Genes (7): evm.TU.01.675, evm.TU.07.1089, evm.TU.08.149, evm.TU.10.1968, evm.TU.10.1970, evm.TU.10.1971, novel_gene_2197_5bd9a17a

These steps make up the pathway: Vitamin E biosynthesis
Plant Reactome R-CSC-1119287; GO: vitamin E biosynthetic process (GO:0010189)

Parent pathway: Cofactor biosyntheses